MapMan bin: Plant reproduction > seed germination > seed dormancy > regulatory protein *(DOG1)
Species: Solanum tuberosum
Database: MapMan bin assignment (Mercator4 v7, UniTato)
Identifier: 28.6.1.1
Parent bin: Plant reproduction > seed germination > seed dormancy

Genes assigned to this bin (8):
- Soltu.DM.02G015780
- Soltu.DM.02G015790
- Soltu.DM.02G015800
- Soltu.DM.03G001410
- Soltu.DM.03G001540
- Soltu.DM.03G001730
- Soltu.DM.05G027130
- Soltu.DM.12G030130
